A KEGG organism pathway
Organism: Halobacterium litoreum (Prokaryotes > Archaea > Methanobacteriota > Halobacterium)
Derived from the reference map by orthology, which does not show that the pathway is active here.

## Reaction sequence 1
(1) D-Fructose 6-phosphate => D-Glucosamine 6-phosphate. L-Glutamine + D-Fructose 6-phosphate <=> L-Glutamate + D-Glucosamine 6-phosphate (R00768, EC 2.6.1.16). Catalysed by glutamine---fructose-6-phosphate transaminase (isomerizing): glmS (LT972_05205), glmS (LT972_06690).
(2) D-Glucosamine 6-phosphate <=> alpha-D-Glucosamine 1-phosphate. alpha-D-Glucosamine 1-phosphate <=> D-Glucosamine 6-phosphate (R02060, EC 5.4.2.10). Catalysed by phosphoglucosamine mutase: glmM (LT972_05185), glmM (LT972_06670).
(3) alpha-D-Glucosamine 1-phosphate => N-Acetyl-alpha-D-glucosamine 1-phosphate. Acetyl-CoA + alpha-D-Glucosamine 1-phosphate <=> CoA + N-Acetyl-alpha-D-glucosamine 1-phosphate (R05332, EC 2.3.1.157). Catalysed by UDP-N-acetylglucosamine diphosphorylase / glucose-1-phosphate thymidylyltransferase / UDP-N-acetylgalactosamine diphosphorylase / glucosamine-1-phosphate N-acetyltransferase / galactosamine-1-phosphate N-acetyltransferase: LT972_05190, LT972_06675, LT972_06685.
(4) N-Acetyl-alpha-D-glucosamine 1-phosphate => UDP-N-acetyl-alpha-D-glucosamine. UTP + N-Acetyl-alpha-D-glucosamine 1-phosphate <=> Diphosphate + UDP-N-acetyl-alpha-D-glucosamine (R00416, EC 2.7.7.23). Catalysed by UDP-N-acetylglucosamine diphosphorylase / glucose-1-phosphate thymidylyltransferase / UDP-N-acetylgalactosamine diphosphorylase / glucosamine-1-phosphate N-acetyltransferase / galactosamine-1-phosphate N-acetyltransferase: LT972_05190, LT972_06675, LT972_06685.

## Reaction sequence 2 (genes listed for only part of it)
(1) D-Fructose 6-phosphate => D-Glucosamine 6-phosphate. Reaction R00768 (glmS), as in step 1 of reaction sequence 1.
(2) D-Glucosamine 6-phosphate <=> D-Galactosamine 6-phosphate. Reaction R12220. No gene is listed for this step.
(3) D-Galactosamine 6-phosphate <=> alpha-D-Galactosamine 1-phosphate. Reaction R12221. No gene is listed for this step.
(4) alpha-D-Galactosamine 1-phosphate => N-Acetyl-alpha-D-galactosamine 1-phosphate. Acetyl-CoA + alpha-D-Galactosamine 1-phosphate <=> CoA + N-Acetyl-alpha-D-galactosamine 1-phosphate (R12242, EC 2.3.1.276). Catalysed by UDP-N-acetylglucosamine diphosphorylase / glucose-1-phosphate thymidylyltransferase / UDP-N-acetylgalactosamine diphosphorylase / glucosamine-1-phosphate N-acetyltransferase / galactosamine-1-phosphate N-acetyltransferase: LT972_05190, LT972_06675, LT972_06685.
(5) N-Acetyl-alpha-D-galactosamine 1-phosphate <=> UDP-N-acetyl-D-galactosamine. UTP + N-Acetyl-alpha-D-galactosamine 1-phosphate <=> Diphosphate + UDP-N-acetyl-D-galactosamine (R10183, EC 2.7.7.83). Catalysed by UDP-N-acetylglucosamine diphosphorylase / glucose-1-phosphate thymidylyltransferase / UDP-N-acetylgalactosamine diphosphorylase / glucosamine-1-phosphate N-acetyltransferase / galactosamine-1-phosphate N-acetyltransferase: LT972_05190, LT972_06675, LT972_06685.

## Reaction sequence 3 (genes listed for only part of it)
(1) alpha-D-Glucose => alpha-D-Glucose 6-phosphate. ATP + alpha-D-Glucose <=> ADP + alpha-D-Glucose 6-phosphate (R01786, EC 2.7.1.2). Catalysed by glucokinase: LT972_12700.
(2) alpha-D-Glucose 6-phosphate <=> D-Glucose 1-phosphate. D-Glucose 1-phosphate <=> alpha-D-Glucose 6-phosphate (R00959, EC 5.4.2.2). Catalysed by phosphomannomutase / phosphoglucomutase: glmM (LT972_00335).
(3) D-Glucose 1-phosphate <=> UDP-glucose. Reaction R00289. No gene is listed for this step.

## Reaction sequence 4 (genes listed for only part of it)
(1) D-Mannose => D-Mannose 6-phosphate. Reaction R01326. No gene is listed for this step.
(2) D-Mannose 6-phosphate <=> D-Mannose 1-phosphate (R01818, EC 5.4.2.8). Catalysed by phosphomannomutase / phosphoglucomutase: glmM.
(3) D-Mannose 1-phosphate <=> GDP-mannose. GTP + D-Mannose 1-phosphate <=> Diphosphate + GDP-mannose (R00885, EC 2.7.7.13). Catalysed by mannose-1-phosphate guanylyltransferase: LT972_00625.

## Further reactions
- UDP-glucose => UDP-glucuronate. UDP-glucose + H2O + 2 NAD+ <=> UDP-glucuronate + 2 NADH + 2 H+ (R00286, EC 1.1.1.22). Catalysed by UDPglucose 6-dehydrogenase: LT972_07005.
- UDP-glucose <=> UDP-alpha-D-galactose (R00291, EC 5.1.3.2). Catalysed by UDP-glucose 4-epimerase: LT972_06615, LT972_08575.
- UDP-N-acetyl-alpha-D-glucosamine <=> UDP-N-acetyl-D-mannosamine (R00420, EC 5.1.3.14). Catalysed by UDP-N-acetylglucosamine 2-epimerase (non-hydrolysing): wecB (LT972_08175).
- alpha-D-Glucose 6-phosphate <=> beta-D-Fructose 6-phosphate (R02740, EC 5.3.1.9). Catalysed by glucose-6-phosphate isomerase: LT972_01480.
- alpha-D-Glucose 6-phosphate <=> D-Fructose 6-phosphate (R13199, EC 5.3.1.9). Catalysed by glucose-6-phosphate isomerase: LT972_01480.
- D-Glucose 1-phosphate => dTDP-glucose. dTTP + D-Glucose 1-phosphate <=> Diphosphate + dTDP-glucose (R02328, EC 2.7.7.24). Catalysed by glucose-1-phosphate thymidylyltransferase: LT972_06900, LT972_06960, LT972_10860; UDP-N-acetylglucosamine diphosphorylase / glucose-1-phosphate thymidylyltransferase / UDP-N-acetylgalactosamine diphosphorylase / glucosamine-1-phosphate N-acetyltransferase / galactosamine-1-phosphate N-acetyltransferase: LT972_05190, LT972_06675, LT972_06685.
- D-Fructose => D-Fructose 6-phosphate. ATP + D-Fructose <=> ADP + D-Fructose 6-phosphate (R00760, EC 2.7.1.4). Catalysed by fructokinase: LT972_11925.

## Compounds on the reference map, across all species
UDP-glucose; D-Glucose; UDP-N-acetyl-alpha-D-glucosamine; UDP-alpha-D-galactose; D-Fructose 6-phosphate; D-Fructose; GDP-mannose; D-Glucose 1-phosphate; CMP-N-acetylneuraminate; N-Acetyl-D-glucosamine; D-Mannose; UDP-glucuronate; D-Xylose; UDP-D-xylose; D-Glucuronate; UDP-N-acetyl-D-galactosamine; D-Arabinose; L-Arabinose; alpha-D-Glucose; N-Acetylneuraminate; D-Mannose 6-phosphate; GDP-L-fucose; D-Glucosamine; D-Galacturonate; D-Glucosamine 6-phosphate; N-Acetyl-D-glucosamine 6-phosphate; GDP-glucose; alpha-D-Galactose 1-phosphate; Chitin; ADP-glucose; CDP-glucose; UDP-D-galacturonate; D-Mannose 1-phosphate; N-Acetyl-D-mannosamine; alpha-D-Glucose 6-phosphate; Pectin; Chitosan; UDP-L-arabinose; GDP-D-mannuronate; alpha-D-Galactose; Ferricytochrome b5; Ferrocytochrome b5; L-Fucose; UDP-N-acetylmuramate; N-Acetyl-D-galactosamine; UDP-N-acetyl-D-mannosamine; CDP-4-dehydro-6-deoxy-D-glucose; GDP-4-dehydro-6-deoxy-D-mannose; UDP-apiose; Chitobiose; CDP-abequose; UDP-L-rhamnose; GDP-L-galactose; 1,4-beta-D-Xylan; Arabinan; N-Acetylmuramate; GDP-6-deoxy-D-talose; L-Fucose 1-phosphate; GDP-6-deoxy-D-mannose; N-Glycoloyl-neuraminate; CDP-3,6-dideoxy-D-glucose; CDP-3,6-dideoxy-D-mannose; CMP-N-glycoloylneuraminate; UDP-alpha-D-galactofuranose; beta-L-Arabinose 1-phosphate; 1-Phospho-alpha-D-galacturonate; UDP-4-dehydro-6-deoxy-D-glucose; N-Acetyl-D-mannosamine 6-phosphate; CDP-4-dehydro-3,6-dideoxy-D-glucose; N-Acetyl-alpha-D-glucosamine 1-phosphate; UDP-N-acetyl-2-amino-2-deoxy-D-glucuronate; UDP-2-acetamido-4-dehydro-2,6-dideoxyglucose; UDP-2-acetamido-4-amino-2,4,6-trideoxy-alpha-D-glucose; UDP-N-acetyl-3-(1-carboxyvinyl)-D-glucosamine; D-Glucuronate 1-phosphate; D-Glucosaminide; alpha-D-Glucosamine 1-phosphate; UDP-N-acetyl-D-mannosaminouronate; N-Acetylneuraminate 9-phosphate; D-Galactosamine 6-phosphate; UDP-6-sulfoquinovose; UDP-N-acetyl-D-galactosaminuronic acid; GDP-L-gulose; UDP-L-Ara4N; UDP-L-Ara4FN; UDP-L-Ara4O; Undecaprenyl phosphate alpha-L-Ara4FN; Undecaprenyl phosphate alpha-L-Ara4N; alpha-D-Arabinopyranose 1-phosphate; N-Acetylmuramic acid 6-phosphate; GDP-D-arabinopyranose; CDP-4-dehydro-3,6-dideoxy-D-glucose epimer; CDP-ascarylose; UDP-4-keto-rhamnose; N-Acetyl-alpha-D-galactosamine 1-phosphate; UDP-L-arabinofuranose; UDP-2,3-diacetamido-2,3-dideoxy-alpha-D-glucuronate; UDP-2,3-diacetamido-2,3-dideoxy-alpha-D-mannuronate; 1,6-Anhydro-N-acetyl-beta-muramate; UDP-2-acetamido-2,6-dideoxy-beta-L-arabino-hexos-4-ulose; UDP-4-amino-4,6-dideoxy-N-acetyl-beta-L-altrosamine; UDP-2,4-bis(acetamido)-2,4,6-trideoxy-beta-L-altropyranose; 2,4-Bis(acetamido)-2,4,6-trideoxy-beta-L-altropyranose; Pseudaminic acid; CMP-pseudaminic acid; UDP-N,N'-diacetylbacillosamine; UDP-2-acetamido-3-amino-2,3-dideoxy-alpha-D-glucuronate; UDP-2-acetamido-2-deoxy-alpha-D-ribo-hex-3-uluronate; N,N'-Diacetyllegionaminate; CMP-N,N'-diacetyllegionaminate; 2,4-Diacetamido-2,4,6-trideoxy-D-mannopyranose; GDP-4-amino-4,6-dideoxy-alpha-D-mannose; GDP-4-acetamido-4,6-dideoxy-alpha-D-mannose; 3-Deoxy-D-glycero-D-galacto-non-2-ulopyranosonate; N-Acetylmuramic acid alpha-1-phosphate; 3-Deoxy-D-glycero-D-galacto-non-2-ulopyranosonate 9-phosphate; CMP-3-deoxy-D-glycero-D-galacto-non-2-ulopyranosonate; alpha-D-Galactosamine 1-phosphate

This pathway is Amino sugar and nucleotide sugar metabolism - Halobacterium litoreum.
KEGG pathway hlu00520
Class: Metabolism > Carbohydrate metabolism

## Modules complete in this genome
- UDP-GlcNAc biosynthesis, prokaryotes, Fru-6P => UDP-GlcNAc (M00909)

## Related pathways
- Glycolysis / Gluconeogenesis; Pentose and glucuronate interconversions; Fructose and mannose metabolism; Galactose metabolism; Ascorbate and aldarate metabolism; Starch and sucrose metabolism; Polyketide sugar unit biosynthesis; Acarbose and validamycin biosynthesis
